Organism: Tepidanaerobacter acetatoxydans Re1, genome GCF_000213235.1 (Clostridia); 3 of 5 orthologous groups of one pathway present.

- XapA, Purine nucleoside phosphorylase (COG0005; EC 2.4.2.1): TEPRE1_RS09595 (WP_013778976.1, 259 aa), TEPRE1_RS09920 (WP_013779039.1, 272 aa)
- Apt, Adenine/guanine phosphoribosyltransferases (COG0503; EC 2.4.2.7): TEPRE1_RS00440 (WP_013777224.1, 269 aa), TEPRE1_RS07215 (WP_013778510.1, 170 aa)
- HptA, Hypoxanthine-guanine phosphoribosyltransferase (COG0634; EC 2.4.2.8): TEPRE1_RS10620 (WP_013779178.1, 181 aa)
Not found in this genome: DeoD (COG0813), Hpt1 (COG2236)

Pathway or system: Purine salvage.
